Alanine and Aspartate Metabolism in Belliella baltica DSM 15883
Subsystem of EMBL GEMs Belliella baltica DSM 15883, a genome-scale metabolic model of Belliella baltica DSM 15883. It holds 5 reactions and 9 genes.
The model file names no subsystems; reactions are grouped by the subsystem or pathway that their identifiers have in BiGG, VMH, KEGG or MetaCyc, so a group may be only a fragment of its pathway.

1. Alanine racemase (ALAR), EC 5.1.1.1
   L-Alanine ⇌ D-Alanine  (cytosol)
   Genes: WP_014771474.1 or WP_014771772.1

2. D-Amino acid dehydrogenase (DAAD), EC 1.4.99.1
   D-Alanine + FAD + H2O → FADH2 + Ammonium + Pyruvate  (cytosol)
   Genes: WP_014771376.1

3. L-asparaginase (ASNN), EC 3.5.1.38
   L-Asparagine + H2O → L-Aspartate + Ammonium  (cytosol)
   Genes: WP_014770737.1 or WP_014772468.1

4. Asparagine synthase (glutamine-hydrolysing) (ASNS1), EC 6.3.5.4
   L-Aspartate + ATP + L-Glutamine + H2O → AMP + L-Asparagine + L-Glutamate + H+ + Diphosphate  (cytosol)
   Genes: WP_014771545.1

5. Aspartate transaminase (ASPTA), EC 2.6.1.1
   2-Oxoglutarate + L-Aspartate ⇌ L-Glutamate + Oxaloacetate  (cytosol)
   Genes: WP_014770720.1 or WP_014772803.1 or WP_014774275.1